# Olfactory transduction - Myotis myotis (greater mouse-eared bat)
KEGG pathway mmyo04740
Organism: Myotis myotis (greater mouse-eared bat) (Eukaryotes > Animals > Mammals > Chiroptera)
Derived from the reference map by orthology, which does not show that the pathway is active here.
Class: Organismal Systems > Sensory system

Interactions and regulation (reference wiring, genes placed by orthology)
* 118662993 [OLFR]/118665493 [OLFR] activates GNAL group (GNAL, GNB1, GNG7, GNG13).
* GNAL group activates ADCY3.
* ADCY3 activates 3',5'-Cyclic AMP.
* 3',5'-Cyclic AMP activates CNGA2/CNGA4/CNGB1.
* Calcium cation activates ANO2/118650744 [ANO2].
* Calcium cation activates NCALD by binding.
* NCALD activates GUCY2D/118664217 [GUCY2D_E].
* GUCY2D/118664217 [GUCY2D_E] activates 3',5'-Cyclic GMP.
* 3',5'-Cyclic GMP activates PRKG1/PRKG2 and CNGA3.
* GRK2/GRK3 inhibits 118662993 [OLFR]/118665493 [OLFR] by phosphorylation.
* 3',5'-Cyclic AMP activates PRKACA/PRKACB.
* PRKACA/PRKACB inhibits 118662993 [OLFR]/118665493 [OLFR] by phosphorylation.
* ARRB1/ARRB2 inhibits 118662993 [OLFR]/118665493 [OLFR] by phosphorylation.
* RGS2 inhibits ADCY3.
* 3',5'-Cyclic GMP activates PDE2A.
* Calcium cation activates CALM3 group (CALM3, CALML4, CALML6, CALM1, CALM2, 118658241 [CALM], 118664770 [CALM], 118665751 [CALM], 118672571 [CALM], 118677428 [CALM]) by binding.
* CALM3 group inhibits CNGA2/CNGA4/CNGB1.
* CALM3 group activates CAMK2D group (CAMK2D, CAMK2A, CAMK2B, CAMK2G) and PDE1B/PDE1A/PDE1C.
* CAMK2D group inhibits ADCY3 by phosphorylation.

Genes
* GRK2 (118665230): beta-adrenergic receptor kinase 1 [K00910; EC 2.7.11.15]
* GRK3 (118678342): beta-adrenergic receptor kinase 2 isoform X1 [K00910; EC 2.7.11.15]
* CALM3 (118652797): calmodulin-3 [K02183]
* CALML4 (118654466): calmodulin-like protein 4 isoform X1 [K02183]
* CALML6 (118655601): calmodulin-like protein 6 [K02183]
* 118658241: neo-calmodulin-like [K02183]
* CALM1 (118659208): calmodulin-1 [K02183]
* 118664770: calmodulin-like protein 5 [K02183]
* 118665751: calmodulin-alpha-like isoform X1 [K02183]
* CALM2 (118669030): calmodulin-2 [K02183]
* 118672571: LOW QUALITY PROTEIN: calmodulin-like protein 3 [K02183]
* 118677428: calmodulin-like [K02183]
* 118662993: olfactory receptor 52K2-like [K04257]
* 118665493: olfactory receptor 4A15-like [K04257]
* PRKACA (118652717): cAMP-dependent protein kinase catalytic subunit alpha [K04345; EC 2.7.11.11]
* PRKACB (118675444): cAMP-dependent protein kinase catalytic subunit beta isoform X1 [K04345; EC 2.7.11.11]
* ARRB1 (118664634): beta-arrestin-1 isoform X1 [K04439]
* ARRB2 (118671946): beta-arrestin-2 isoform X1 [K04439]
* CAMK2D (118652970): calcium/calmodulin-dependent protein kinase type II subunit delta isoform X1 [K04515; EC 2.7.11.17]
* CAMK2A (118658714): calcium/calmodulin-dependent protein kinase type II subunit alpha isoform X1 [K04515; EC 2.7.11.17]
* CAMK2B (118665863): calcium/calmodulin-dependent protein kinase type II subunit beta isoform X1 [K04515; EC 2.7.11.17]
* CAMK2G (118670159): calcium/calmodulin-dependent protein kinase type II subunit gamma isoform X1 [K04515; EC 2.7.11.17]
* GNB1 (118655599): guanine nucleotide-binding protein G(I)/G(S)/G(T) subunit beta-1 [K04536]
* GNG7 (118658681): guanine nucleotide-binding protein G(I)/G(S)/G(O) subunit gamma-7 [K04543]
* GNG13 (118652936): guanine nucleotide-binding protein G(I)/G(S)/G(O) subunit gamma-13 [K04547]
* GNAL (118662539): guanine nucleotide-binding protein G(olf) subunit alpha [K04633]
* CNGA2 (118654175): cyclic nucleotide gated channel alpha 2 [K04949]
* CNGA3 (118652496): cyclic nucleotide gated channel alpha 3 [K04950]
* CNGA4 (118663296): cyclic nucleotide gated channel alpha 4 [K04951]
* CNGB1 (118674778): cyclic nucleotide gated channel beta 1 [K04952]
* SLC8A2 (118652823): solute carrier family 8 (sodium/calcium exchanger) [K05849]
* SLC8A3 (118657406): solute carrier family 8 (sodium/calcium exchanger) [K05849]
* SLC8A1 (118669067): solute carrier family 8 (sodium/calcium exchanger) [K05849]
* PRKG1 (118670010): cGMP-dependent protein kinase 1 isoform X1 [K07376; EC 2.7.11.12]
* ADCY3 (118669221): adenylate cyclase type 3 isoform X1 [K08043; EC 4.6.1.1]
* 118664217: guanylate cyclase D-like [K12321; EC 4.6.1.2]
* GUCY2D (118672108): retinal guanylyl cyclase 1 [K12321; EC 4.6.1.2]
* SLC24A4 (118659592): solute carrier family 24 (sodium/potassium/calcium exchanger), member 4 [K13752]
* PDE1B (118651791): calcium/calmodulin-dependent 3',5'-cyclic nucleotide phosphodiesterase 1B isoform X1 [K13755; EC 3.1.4.17]
* PDE1A (118661992): calcium/calmodulin-dependent 3',5'-cyclic nucleotide phosphodiesterase 1A isoform X1 [K13755; EC 3.1.4.17]
* PDE1C (118666054): calcium/calmodulin-dependent 3',5'-cyclic nucleotide phosphodiesterase 1C isoform X1 [K13755; EC 3.1.4.17]
* RGS2 (118678893): regulator of G-protein signaling 2 [K18154]
* PDE2A (118664684): cGMP-dependent 3',5'-cyclic phosphodiesterase isoform X1 [K18283; EC 3.1.4.17]
* PRKG2 (118670506): cGMP-dependent protein kinase 2 [K19477; EC 2.7.11.12]
* ANO2 (118650743): anoctamin-2 [K19497]
* 118650744: anoctamin-2 [K19497]
* NCALD (118670691): neurocalcin delta [K19695]
